One subsystem of EMBL GEMs Psychromonas ossibalaenae ATCC BAA 1528 JAMM 0738, a genome-scale metabolic model of Psychromonas ossibalaenae ATCC BAA 1528 JAMM 0738: 15 reactions and 16 genes.
The model file names no subsystems; reactions are grouped by the subsystem or pathway that their identifiers have in BiGG, VMH, KEGG or MetaCyc, so a group may be only a fragment of its pathway.

reaction | equation | compartment | EC | gene rule | PMID
Dihydroxy-acid dehydratase (2,3-dihydroxy-3-methylbutanoate) | (R)-2,3-Dihydroxy-3-methylbutanoate -> 3-Methyl-2-oxobutanoate + H2O | cytosol | 4.2.1.9 | WP_019614592.1 | -
2-isopropylmalate synthase | 3-Methyl-2-oxobutanoate + Acetyl-CoA + H2O -> 3-Carboxy-3-hydroxy-4-methylpentanoate + CoA + H+ | cytosol | 2.3.3.13 | WP_019613610.1 or WP_019614191.1 or WP_019614233.1 | -
2-isopropylmalate hydratase | 2-Isopropylmaleate + H2O <-> 3-Carboxy-3-hydroxy-4-methylpentanoate | cytosol | 4.2.1.33 | WP_019614189.1 and WP_019614190.1 | -
Valine-pyruvate aminotransferase | 3-Methyl-2-oxobutanoate + L-Alanine -> Pyruvate + L-Valine | cytosol | 2.6.1.66 | WP_019615302.1 | -
2-aceto-2-hydroxybutanoate synthase | 2-Oxobutanoate + H+ + Pyruvate -> (S)-2-Aceto-2-hydroxybutanoate + CO2 | cytosol | 2.2.1.6 | (WP_019613643.1 and WP_019613644.1) or (WP_019614590.1 and WP_019614591.1) | -
Ketol-acid reductoisomerase (2-Acetolactate) | (S)-2-Aceto-2-hydroxybutanoate + H+ + NADPH <-> (R)-2,3-Dihydroxy-3-methylpentanoate + NADP+ | cytosol | 1.1.1.86 | WP_019616345.1 | -
Dihydroxy-acid dehydratase (2,3-dihydroxy-3-methylpentanoate) | (R)-2,3-Dihydroxy-3-methylpentanoate -> (S)-3-Methyl-2-oxopentanoate + H2O | cytosol | 4.2.1.9 | WP_019614592.1 | -
Isoleucine transaminase | 2-Oxoglutarate + L-Isoleucine <-> (S)-3-Methyl-2-oxopentanoate + L-Glutamate | cytosol | 2.6.1.42 | - | -
Leucine transaminase (irreversible) | 4-Methyl-2-oxopentanoate + L-Glutamate -> 2-Oxoglutarate + L-Leucine | cytosol | 2.6.1.67 | - | -
Acetolactate synthase | H+ + 2 Pyruvate -> (S)-2-Acetolactate + CO2 | cytosol | 2.2.1.6 | (WP_019613643.1 and WP_019613644.1) or (WP_019614590.1 and WP_019614591.1) | -
Ketol-acid reductoisomerase (2,3-dihydroxy-3-methylbutanoate) | (R)-2,3-Dihydroxy-3-methylbutanoate + NADP+ <-> (S)-2-Acetolactate + H+ + NADPH | cytosol | 1.1.1.86 | WP_019616345.1 | -
3-isopropylmalate dehydrogenase | 3-Carboxy-2-hydroxy-4-methylpentanoate + NAD+ -> 3-Carboxy-4-methyl-2-oxopentanoate + H+ + NADH | cytosol | 1.1.1.85 | WP_019613462.1 | -
2-Oxo-4-methyl-3-carboxypentanoate decarboxylation | 3-Carboxy-4-methyl-2-oxopentanoate + H+ -> 4-Methyl-2-oxopentanoate + CO2 | cytosol | 1.1.1.85 | WP_019613462.1 (can also be spontaneous) | -
3-isopropylmalate dehydratase | 3-Carboxy-2-hydroxy-4-methylpentanoate <-> 2-Isopropylmaleate + H2O | cytosol | 4.2.1.33 | WP_019614189.1 and WP_019614190.1 | -
L-threonine deaminase | L-Threonine -> 2-Oxobutanoate + Ammonium | cytosol | 4.3.1.19 | WP_019614085.1 or WP_019615610.1 or WP_019616138.1 | -

Genes: WP_019613643.1, WP_019613644.1, WP_019614590.1, WP_019614591.1, WP_019614592.1, WP_019613462.1, WP_019614189.1, WP_019614190.1, WP_019613610.1, WP_019614191.1, WP_019614233.1, WP_019616345.1, WP_019614085.1, WP_019615610.1, WP_019616138.1, WP_019615302.1

Subsystem: Valine, leucine, and isoleucine metabolism